Pathway: Phosphotransferase system (PTS) - Delftia lacustris
KEGG pathway dla02060
Organism: Delftia lacustris (Prokaryotes > Bacteria > Betaproteobacteria > Delftia)
Projected from a reference pathway through KEGG orthologs, so not all of it need apply to this organism.
Class: Environmental Information Processing > Membrane transport

The phosphoenolpyruvate (PEP)-dependent phosphotransferase system (PTS) is a major mechanism used by bacteria for uptake of carbohydrates, particularly hexoses, hexitols, and disaccharides, where the source of energy is from PEP. The PTS consists of two general components, enzyme I (EI) and histidine phosphocarrier protein (HPr), and of membrane-bound sugar specific permeases (enzymes II). Each enzyme II (EII) complex consists of one or two hydrophobic integral membrane domains (domains C and D) and two hydrophilic domains (domains A and B). EII complexes may exist as distinct proteins or as a single multidomain protein. The PTS catalyzes the uptake of carbohydrates and their conversion into their respective phosphoesters during transport. There are four successive phosphoryl transfers in the PTS. Initial autophosphorylation of EI, using PEP as a substrate, is followed by transfer of the phosphoryl group from EI to HPr. EIIA catalyzes the self-phosphoryl transfer from HPr after which the phosphoryl group is transferred to histidine or cysteine residues of EIIB. The sugar is transported through the membrane-bound EIIC and is phosphorylated by the appropriate sugar-specific EIIB.

Interactions and regulation (reference wiring, genes placed by orthology):
  ptsP activates I6G47_24370 [ptsH] by phosphorylation.
  I6G47_24370 [ptsH] activates I6G47_13035 [celB] and I6G47_24365 [manXa] by phosphorylation.
  I6G47_24365 [manXa] is linked to D-Mannose 6-phosphate (relation type not given).
  I6G47_13035 [celB] is linked to N,N'-Diacetylchitobiose 6'-phosphate/6-Phospho-beta-D-glucosyl-(1,4)-D-glucose (relation type not given).
  ptsP activates ptsP/I6G47_24370 [ptsH] by phosphorylation.
  ptsP/I6G47_24370 [ptsH] activates I6G47_10490 [fruA] by phosphorylation.
  D-Mannose is linked to I6G47_24365 [manXa] (relation type not given).
  I6G47_10495 [fruK] is linked to beta-D-Fructose 1,6-bisphosphate (relation type not given).
  Nitrogen is linked to I6G47_19615 [ptsN] (relation type not given).
  Cellobiose/Chitobiose is linked to I6G47_13035 [celB] (relation type not given).

Genes:
  ptsP (I6G47_24375): phosphoenolpyruvate--protein phosphotransferase [K08483; EC 2.7.3.9]
  I6G47_24370: HPr family phosphocarrier protein [K02784]
  I6G47_13035: PTS sugar transporter subunit IIC/EAL domain-containing protein [K02761]
  I6G47_24365: PTS fructose transporter subunit IIA [K02793; EC 2.7.1.191]
  ptsP (I6G47_10500): phosphoenolpyruvate--protein phosphotransferase [K23993; EC 2.7.3.9, 2.7.1.202]
  I6G47_10490: PTS fructose transporter subunit EIIBC [K02770; EC 2.7.1.202]
  I6G47_10495: 1-phosphofructokinase family hexose kinase [K00882; EC 2.7.1.56]
  I6G47_19615: PTS sugar transporter subunit IIA [K02806; EC 2.7.1.-]
